MapMan bin: External stimuli response > pathogen > defense mechanisms
Species: Brassica rapa
Database: MapMan bin assignment (PLAZA 5.0)
Identifier: 26.9.3
Parent bin: External stimuli response > pathogen
Child terms with annotated genes: External stimuli response > pathogen > defense mechanisms > systemic acquired resistance (SAR) (31); External stimuli response > pathogen > defense mechanisms > defensin activities (35); External stimuli response > pathogen > defense mechanisms > WRKY33-dependent plant immunity (8); External stimuli response > pathogen > defense mechanisms > pathogen polygalacturonase inhibitor (PGIP) (13)

External stimuli response > pathogen > defense mechanisms > systemic acquired resistance (SAR) (31):
BraA02t06223Z, BraA10t44987Z, BraA04t17495Z, BraA06t26634Z, BraA01t00667Z, BraA05t22508Z, BraA09t36851Z, BraA01t01692Z, BraA08t34040Z, BraA08t34926Z, BraA10t43577Z, BraA06t26240Z, BraA09t41321Z, BraA03t13640Z, BraA07t31514Z, BraA02t05907Z, BraA01t01662Z, BraA09t41322Z, BraA02t08866Z, BraA02t04899Z, BraA09t37072Z, BraA04t17470Z, BraA03t12146Z, BraA01t01694Z, BraA03t12908Z,
BraA07t30606Z, BraA09t38282Z, BraA06t24653Z, BraA09t36202Z, BraA06t25882Z, BraA01t00988Z

External stimuli response > pathogen > defense mechanisms > defensin activities (35):
- BraA03t14997Z
- BraA07t29011Z
- BraA07t31670Z
- BraA07t30510Z
- BraA05t21573Z
- BraA03t15590Z
- BraA05t22297Z
- BraA09t36106Z
- BraA07t31672Z
- BraA07t31669Z
- BraA04t15844Z
- BraA09t39301Z
- BraA02t07060Z
- BraA09t37986Z
- BraA08t33906Z
- BraA03t14949Z
- BraA02t06065Z
- BraA02t09214Z
- BraA01t03115Z
- BraA03t14998Z
- BraA02t07059Z
- BraA02t07061Z
- BraA02t08280Z
- BraA08t34910Z
- BraA03t14999Z
- BraA08t33905Z
- BraA06t27257Z
- BraA03t14982Z
- BraA07t30181Z
- BraA07t31386Z
- BraA08t33847Z
- BraA08t33846Z
- BraA05t19559Z
- BraA09t41701Z
- BraA08t33848Z

External stimuli response > pathogen > defense mechanisms > WRKY33-dependent plant immunity (8):
BraA05t19724Z BraA04t16085Z BraA03t11368Z BraA03t11531Z BraA05t19205Z BraA04t18409Z BraA04t16084Z BraA09t40409Z

External stimuli response > pathogen > defense mechanisms > pathogen polygalacturonase inhibitor (PGIP) (13):
BraA10t44993Z, BraA05t22514Z, BraA03t09659Z, BraA03t09658Z, BraA10t44991Z, BraA05t22516Z, BraA02t04896Z, BraA10t44992Z, BraA10t44990Z, BraA05t22515Z, BraA03t09657Z, BraA10t44994Z, BraA03t09660Z
